Organism: Pseudoflavonifractor capillosus ATCC 29799
Category: Metabolite Pathway / Metabolic
Propagated by homology from SMP0002125

Summary
The degradation of methylglyoxal starts with methylglyoxal being degraded by interacting with glutathione and a glyoxalase resulting in the release of a (R)-S-lactoylglutatione. This compound in turn reacts with a water molecule through a glyoxalase II resulting in the releas of glutathione, a hydrogen ion and an R-lactate. The R-lactate in turn reacts with an ubiquinone through a D-lactate dehydrogenase resulting in the release of an ubiquinol and a pyruvate which can then be incorporated the pyruvate metabolism

Compounds and other labels in the diagram
Glutathione; Hydrogen Ion; L-Lactic acid; Nickel; Protein; Pyruvaldehyde; Pyruvic acid; S-Lactoylglutathione; Ubiquinol-6; Ubiquinone-6; Water

Pathway: Methylglyoxal Degradation I (SMP0335937, PW341672)